Organism: Saccharopolyspora aridisoli. Proteins placed by automatic annotation (unreviewed entries).

Sub-pathway: L-valine from pyruvate
Step 1 of 4: acetolactate synthase (EC 2.2.1.6). Genes: ilvN (E1161_26430, A0A4R4U6G6), E1161_26425 (A0A4R4UB43)
  2 pyruvate + H(+) = (2S)-2-acetolactate + CO2 [RHEA:25249]
Step 2 of 4: ketol-acid reductoisomerase (NADP(+)) (EC 1.1.1.86); ketol-acid reductoisomerase [NAD(P)(+)] (EC 1.1.1.383). Genes: ilvC (E1161_26435, A0A4R4U6H0)
  (2R)-2,3-dihydroxy-3-methylbutanoate + NADP(+) = (2S)-2-acetolactate + NADPH + H(+) [RHEA:22068]
  (2R,3R)-2,3-dihydroxy-3-methylpentanoate + NADP(+) = (S)-2-ethyl-2-hydroxy-3-oxobutanoate + NADPH + H(+) [RHEA:13493]
Step 3 of 4: dihydroxy-acid dehydratase (EC 4.2.1.9). Genes: ilvD (E1161_10535, A0A4R4UV55)
  (2R)-2,3-dihydroxy-3-methylbutanoate = 3-methyl-2-oxobutanoate + H2O [RHEA:24809]
  (2R,3R)-2,3-dihydroxy-3-methylpentanoate = (S)-3-methyl-2-oxopentanoate + H2O [RHEA:27694]
Step 3 of 4: dihydroxy-acid dehydratase (EC 4.2.1.9). Genes: ilvD (E1161_26415, A0A4R4UDT1)
  (2R,3R)-2,3-dihydroxy-3-methylpentanoate = (S)-3-methyl-2-oxopentanoate + H2O [RHEA:27694]
  (2R)-2,3-dihydroxy-3-methylbutanoate = 3-methyl-2-oxobutanoate + H2O [RHEA:24809]
Step 4 of 4: branched-chain-amino-acid transaminase (EC 2.6.1.42). Genes: E1161_06150 (A0A4R4V738)
  L-isoleucine + 2-oxoglutarate = (S)-3-methyl-2-oxopentanoate + L-glutamate [RHEA:24801]
  L-valine + 2-oxoglutarate = 3-methyl-2-oxobutanoate + L-glutamate [RHEA:24813]
  L-leucine + 2-oxoglutarate = 4-methyl-2-oxopentanoate + L-glutamate [RHEA:18321]

Pathway: L-valine biosynthesis (amino-acid biosynthesis) in Saccharopolyspora aridisoli.
